Inorganic Ion Transport and Metabolism in Bacillus wakoensis JCM 9140
Subsystem of EMBL GEMs Bacillus wakoensis JCM 9140, a genome-scale metabolic model of Bacillus wakoensis JCM 9140. It holds 22 reactions and 6 genes.
The model file names no subsystems; reactions are grouped by the subsystem or pathway that their identifiers have in BiGG, VMH, KEGG or MetaCyc, so a group may be only a fragment of its pathway.

reaction | equation | compartment | EC | gene rule | PMID
CAt6pp: Calcium / sodium antiporter (1:1) | Calcium [cytosol] + Sodium [periplasm] <-> Sodium [cytosol] + Calcium [periplasm] | several | - | WP_034743755.1 | -
CLt3_2pp: Chloride transport out via proton antiport (2:1) (periplasm) | H+ [cytosol] + 2 Chloride [periplasm] -> 2 Chloride [cytosol] + H+ [periplasm] | several | - | - | -
COBALT2abcpp: Cobalt (Co+2) ABC transporter (periplasm) | ATP [cytosol] + Co2+ [cytosol] + H2O [cytosol] -> ADP [cytosol] + H+ [cytosol] + Phosphate [cytosol] + Co2+ [periplasm] | several | - | WP_034748576.1 | -
CU1Opp: Cuprous Oxidase (Cu+1) | 4 Cu+ + 4 H+ + O2 -> 4 Cu2+ + 2 H2O | periplasm | 1.16.3 | WP_034742460.1 | -
CU2tpp: Copper transport in via permease (no H+) | Cu2+ [periplasm] -> Cu2+ [cytosol] | several | - | - | -
CU2abcpp: Copper (Cu+2) ABC transporter (periplasm) | ATP [cytosol] + Cu2+ [cytosol] + H2O [cytosol] -> ADP [cytosol] + H+ [cytosol] + Phosphate [cytosol] + Cu2+ [periplasm] | several | 3.6.3.4 | WP_034748576.1 | -
FDMO2: FMNH2-dependent monooxygenase (methanesulfonate) | Reduced FMN + Methanesulfonate + O2 -> Formaldehyde + FMN + H+ + H2O + Sulfite | cytosol | 1.14.14.5 | - | -
FEROpp: Ferroxidase | 4 Fe2+ + 4 H+ + O2 -> 4 Fe3+ + 2 H2O | periplasm | 1.16.3.1 | WP_034742460.1 | -
HG2abcpp: Mercury (Hg+2) ABC transporter (periplasm) | ATP [cytosol] + H2O [cytosol] + Hg2+ [cytosol] -> ADP [cytosol] + H+ [cytosol] + Phosphate [cytosol] + Hg2+ [periplasm] | several | - | WP_034748576.1 | -
MG2uabcpp: Magnesium (Mg+2) ABC transporter (ubtake, periplasm) | ATP [cytosol] + H2O [cytosol] + Magnesium [periplasm] -> ADP [cytosol] + H+ [cytosol] + Magnesium [cytosol] + Phosphate [cytosol] | several | 3.6.3.2 | WP_034741632.1 | -
MOBDabcpp: Molybdate transport via ABC system (periplasm) | ATP [cytosol] + H2O [cytosol] + Molybdate [periplasm] -> ADP [cytosol] + H+ [cytosol] + Molybdate [cytosol] + Phosphate [cytosol] | several | 3.6.3.29 | - | -
N2Otpp: Nitrious oxide transport (diffusion) | Nitrous oxide [periplasm] <-> Nitrous oxide [cytosol] | several | - | none (spontaneous) | -
NAt3pp: Sodium transport out via proton antiport (cytoplasm to periplasm) | Sodium [cytosol] + H+ [periplasm] -> H+ [cytosol] + Sodium [periplasm] | several | - | WP_034743519.1 | -
NH4tpp: Ammonia reversible transport (periplasm) | Ammonium [periplasm] <-> Ammonium [cytosol] | several | - | none (spontaneous) | -
NI2abcpp: Nickle (Ni+2) ABC transporter (periplasm) | ATP [cytosol] + H2O [cytosol] + Nickel [cytosol] -> ADP [cytosol] + H+ [cytosol] + Phosphate [cytosol] + Nickel [periplasm] | several | 3.6.3.24 | WP_034748576.1 | -
NO3t7pp: Nitrate transport in via nitrite antiport (periplasm) | Nitrite [cytosol] + Nitrate [periplasm] -> Nitrate [cytosol] + Nitrite [periplasm] | several | - | WP_034743206.1 | -
O2tpp: O2 transport via diffusion (periplasm) | O2 [periplasm] <-> O2 [cytosol] | several | - | none (spontaneous) | -
PIt2rpp: Phosphate reversible transport via symport (periplasm) | H+ [periplasm] + Phosphate [periplasm] <-> H+ [cytosol] + Phosphate [cytosol] | several | - | - | -
SO4t2pp: Sulfate transport in via proton symport (periplasm to cytoplasm) | H+ [periplasm] + Sulfate [periplasm] -> H+ [cytosol] + Sulfate [cytosol] | several | - | - | -
ZN2abcpp: Zinc (Zn+2) ABC transporter, efflux (periplasm) | ATP [cytosol] + H2O [cytosol] + Zinc [cytosol] -> ADP [cytosol] + H+ [cytosol] + Phosphate [cytosol] + Zinc [periplasm] | several | 3.6.3.5 | WP_034748576.1 | -
CD2abcpp: Cadmium (Cd+2) ABC transporter (periplasm) | ATP [cytosol] + Cadmium [cytosol] + H2O [cytosol] -> ADP [cytosol] + H+ [cytosol] + Phosphate [cytosol] + Cadmium [periplasm] | several | 3.6.3.46 | WP_034748576.1 | -
CD2tpp: Cadmium (+2) transport in via permease (no H+) | Cadmium [periplasm] -> Cadmium [cytosol] | several | - | - | -

Genes: WP_034743755.1, WP_034748576.1, WP_034742460.1, WP_034741632.1, WP_034743519.1, WP_034743206.1